Organism: Oropetium thomaeum
Source: MapMan bin assignment (PLAZA 5.0)

Genes assigned to this bin (4):
Ot_Chr2_g22117 Ot_Chr2_gn32799 Ot_Chr4_g01229 Ot_Chr5_g03356

MapMan bin: Phytohormone action > gibberellin > modification and degradation > gibberellin modification enzyme (ELA)
Identifier: 11.6.3.1
Parent bin: Phytohormone action > gibberellin > modification and degradation
